# RNA processing > RNA surveillance > mRNA deadenylation-dependent decay > mRNA deadenylation > CCR4-NOT complex > scaffold component NOT1

Organism: Durio zibethinus
Source: MapMan bin assignment (PLAZA 5.0)

Genes assigned to this bin (3):
- Duzib268G0141
- Duzib068G1107
- Duzib133G0195

Identifier: 16.4.2.1.2.3
Parent bin: RNA processing > RNA surveillance > mRNA deadenylation-dependent decay > mRNA deadenylation > CCR4-NOT complex
